Organism: Secale cereale
Source: MapMan bin assignment (PLAZA 5.0)

Genes assigned to this bin (3):
- GWHGASIY026863
- GWHGASIY001482
- GWHGASIY019005

MapMan bin: RNA biosynthesis > DNA-dependent RNA polymerase (Pol) complexes > Pol I-V shared regulatory components > subunit 11
Identifier: 15.1.6.9
Parent bin: RNA biosynthesis > DNA-dependent RNA polymerase (Pol) complexes > Pol I-V shared regulatory components
